Organism: Phascolarctos cinereus. Proteins placed by automatic annotation (unreviewed entries).

Sub-pathway: phosphatidylcholine from phosphocholine
Step 1 of 2: choline-phosphate cytidylyltransferase (EC 2.7.7.15). Genes: PCYT1A (A0A6P5K8I6), PCYT1B (A0A6P5KKL7)
  phosphocholine + CTP + H(+) = CDP-choline + diphosphate [RHEA:18997]

Not placed at a step:
Member: phosphatidylethanolamine N-methyltransferase (EC 2.1.1.17); phosphatidyl-N-methylethanolamine N-methyltransferase (EC 2.1.1.71). Genes: PEMT (A0A6P5IWU7)
  a 1,2-diacyl-sn-glycero-3-phosphoethanolamine + S-adenosyl-L-methionine = a 1,2-diacyl-sn-glycero-3-phospho-N-methylethanolamine + S-adenosyl-L-homocysteine + H(+) [RHEA:11164]
  a 1,2-diacyl-sn-glycero-3-phospho-N-methylethanolamine + S-adenosyl-L-methionine = a 1,2-diacyl-sn-glycero-3-phospho-N,N-dimethylethanolamine + S-adenosyl-L-homocysteine + H(+) [RHEA:32735]
  a 1,2-diacyl-sn-glycero-3-phospho-N,N-dimethylethanolamine + S-adenosyl-L-methionine = a 1,2-diacyl-sn-glycero-3-phosphocholine + S-adenosyl-L-homocysteine + H(+) [RHEA:32739]
  1-hexadecanoyl-2-(4Z,7Z,10Z,13Z,16Z,19Z-docosahexaenoyl)-sn-glycero-3-phospho-N,N-dimethylethanolamine + S-adenosyl-L-methionine = 1-hexadecanoyl-2-(4Z,7Z,10Z,13Z,16Z,19Z-docosahexaenoyl)-sn-glycero-3-phosphocholine + S-adenosyl-L-homocysteine + H(+) [RHEA:70771]
  1,2-di-(9Z-octadecenoyl)-sn-glycero-3-phospho-N,N-dimethylethanolamine + S-adenosyl-L-methionine = 1,2-di-(9Z-octadecenoyl)-sn-glycero-3-phosphocholine + S-adenosyl-L-homocysteine + H(+) [RHEA:70623]
  1,2-di-(9Z,12Z-octadecadienoyl)-sn-glycero-3-phosphoethanolamine + S-adenosyl-L-methionine = 1,2-di-(9Z,12Z-octadecadienoyl)-sn-glycero-3-phospho-N-methylethanolamine + S-adenosyl-L-homocysteine + H(+) [RHEA:70739]
  1-hexadecanoyl-2-(4Z,7Z,10Z,13Z,16Z,19Z-docosahexaenoyl)-sn-glycero-3-phosphoethanolamine + S-adenosyl-L-methionine = 1-hexadecanoyl-2-(4Z,7Z,10Z,13Z,16Z,19Z-docosahexaenoyl)-sn-glycero-3-phospho-N-methylethanolamine + S-adenosyl-L-homocysteine + H(+) [RHEA:70763]
  1,2-di-(9Z-octadecenoyl)-sn-glycero-3-phospho-N-methylethanolamine + S-adenosyl-L-methionine = 1,2-di-(9Z-octadecenoyl)-sn-glycero-3-phospho-N,N-dimethylethanolamine + S-adenosyl-L-homocysteine + H(+) [RHEA:46112]
  1,2-di-(9Z-octadecenoyl)-sn-glycero-3-phosphoethanolamine + S-adenosyl-L-methionine = 1,2-di-(9Z-octadecenoyl)-sn-glycero-3-phospho-N-methylethanolamine + S-adenosyl-L-homocysteine + H(+) [RHEA:70619]
  1-hexadecanoyl-2-(4Z,7Z,10Z,13Z,16Z,19Z-docosahexaenoyl)-sn-glycero-3-phospho-N-methylethanolamine + S-adenosyl-L-methionine = 1-hexadecanoyl-2-(4Z,7Z,10Z,13Z,16Z,19Z-docosahexaenoyl)-sn-glycero-3-phospho-N,N-dimethylethanolamine + S-adenosyl-L-homocysteine + H(+) [RHEA:70767]
  1,2-di-(9Z,12Z,15Z-octadecatrienoyl)-sn-glycero-3-phospho-N,N-dimethylethanolamine + S-adenosyl-L-methionine = 1,2-di-(9Z,12Z,15Z-octadecatrienoyl)-sn-glycero-3-phosphocholine + S-adenosyl-L-homocysteine + H(+) [RHEA:70759]
  1,2-di-(9Z,12Z-octadecadienoyl)-sn-glycero-3-phospho-N-methylethanolamine + S-adenosyl-L-methionine = 1,2-di-(9Z,12Z-octadecadienoyl)-sn-glycero-3-phospho-N,N-dimethylethanolamine + S-adenosyl-L-homocysteine + H(+) [RHEA:70743]
  1,2-di-(9Z,12Z,15Z-octadecatrienoyl)-sn-glycero-3-phosphoethanolamine + S-adenosyl-L-methionine = 1,2-di-(9Z,12Z,15Z-octadecatrienoyl)-sn-glycero-3-phospho-N-methylethanolamine + S-adenosyl-L-homocysteine + H(+) [RHEA:70751]
  1,2-di-(9Z,12Z,15Z-octadecatrienoyl)-sn-glycero-3-phospho-N-methylethanolamine + S-adenosyl-L-methionine = 1,2-di-(9Z,12Z,15Z-octadecatrienoyl)-sn-glycero-3-phospho-N,N-dimethylethanolamine + S-adenosyl-L-homocysteine + H(+) [RHEA:70755]
  1,2-di-(9Z,12Z-octadecadienoyl)-sn-glycero-3-phospho-N,N-dimethylethanolamine + S-adenosyl-L-methionine = 1,2-di-(9Z,12Z-octadecadienoyl)-sn-glycero-3-phosphocholine + S-adenosyl-L-homocysteine + H(+) [RHEA:70747]

Pathway: phosphatidylcholine biosynthesis (phospholipid metabolism) in Phascolarctos cinereus.
